A KEGG organism pathway
Organism: Lentibacillus sp. CBA3610 (Prokaryotes > Bacteria > Bacilli > Lentibacillus)
Genes are placed on KEGG's reference pathway by orthology. The organism may not use every step.

[Reaction sequence 1 (genes listed for only part of it)]
1) D-Glucose 1-phosphate => dTDP-glucose. dTTP + D-Glucose 1-phosphate <=> Diphosphate + dTDP-glucose (R02328, EC 2.7.7.24). Catalysed by glucose-1-phosphate thymidylyltransferase: rfbA (Len3610_10815).
2) dTDP-glucose => dTDP-4-oxo-6-deoxy-D-glucose. dTDP-glucose <=> dTDP-4-oxo-6-deoxy-D-glucose + H2O (R06513, EC 4.2.1.46). Catalysed by dTDP-glucose 4,6-dehydratase: rfbB (Len3610_10820).
3) dTDP-4-oxo-6-deoxy-D-glucose => dTDP-4-amino-4,6-dideoxy-D-galactose. dTDP-4-amino-4,6-dideoxy-D-galactose + 2-Oxoglutarate <=> dTDP-4-oxo-6-deoxy-D-glucose + L-Glutamate (R04438, EC 2.6.1.59). Catalysed by dTDP-4-amino-4,6-dideoxygalactose transaminase: rffA (Len3610_10840).
4) dTDP-4-amino-4,6-dideoxy-D-galactose => dTDP-4-acetamido-4,6-dideoxy-alpha-D-galactose. Reaction R10142. No gene is listed for this step.

[Reaction sequence 2 (genes listed for only part of it)]
1) UDP-N-acetyl-alpha-D-glucosamine => UDP-N-acetyl-2-amino-2-deoxy-D-glucuronate. UDP-N-acetyl-alpha-D-glucosamine + 2 NAD+ + H2O <=> UDP-N-acetyl-2-amino-2-deoxy-D-glucuronate + 2 NADH + 2 H+ (R00421, EC 1.1.1.136). Catalysed by UDP-N-acetyl-D-glucosamine/UDP-N-acetyl-D-galactosamine dehydrogenase: Len3610_13095.
2) UDP-N-acetyl-2-amino-2-deoxy-D-glucuronate <=> UDP-N-acetyl-D-galactosaminuronic acid. Reaction R08706. No gene is listed for this step.
3) From the substrate of step 1: UDP-N-acetyl-alpha-D-glucosamine => UDP-N-acetyl-D-galactosamine. Reaction R00418. No gene is listed for this step.
4) UDP-N-acetyl-D-galactosamine => UDP-N-acetyl-D-galactosaminuronic acid. UDP-N-acetyl-D-galactosamine + 2 NAD+ + H2O <=> UDP-N-acetyl-D-galactosaminuronic acid + 2 NADH + 2 H+ (R06894, EC 1.1.1.-). Catalysed by UDP-N-acetyl-D-glucosamine/UDP-N-acetyl-D-galactosamine dehydrogenase: Len3610_13095.

[Further reactions]
  UDP-N-acetyl-alpha-D-glucosamine => UDP-2-acetamido-4-dehydro-2,6-dideoxyglucose. UDP-N-acetyl-alpha-D-glucosamine <=> UDP-2-acetamido-4-dehydro-2,6-dideoxyglucose + H2O (R10266, EC 4.2.1.135). Catalysed by UDP-N-acetylglucosamine 4,6-dehydratase: Len3610_12550.
  UDP-glucose => UDP-glucuronate. UDP-glucose + H2O + 2 NAD+ <=> UDP-glucuronate + 2 NADH + 2 H+ (R00286, EC 1.1.1.22). Catalysed by UDPglucose 6-dehydrogenase: Len3610_12435.
  D-glycero-beta-D-manno-Heptose 1,7-bisphosphate => D-glycero-beta-D-manno-Heptose 1-phosphate. D-glycero-beta-D-manno-Heptose 1,7-bisphosphate + H2O <=> D-glycero-beta-D-manno-Heptose 1-phosphate + Orthophosphate (R05647, EC 3.1.3.82). Catalysed by D-glycero-D-manno-heptose 1,7-bisphosphate phosphatase: Len3610_15130.
  UDP-2,3-diacetamido-2,3-dideoxy-alpha-D-glucuronate <=> UDP-2,3-diacetamido-2,3-dideoxy-alpha-D-mannuronate (R09600, EC 5.1.3.23). Catalysed by UDP-GlcNAc3NAcA epimerase: Len3610_17430.
  D-glycero-alpha-D-manno-Heptose 1,7-bisphosphate => D-glycero-alpha-D-manno-Heptose 1-phosphate. D-glycero-alpha-D-manno-Heptose 1,7-bisphosphate + H2O <=> D-glycero-alpha-D-manno-Heptose 1-phosphate + Orthophosphate (R09771, EC 3.1.3.83). Catalysed by D-glycero-D-manno-heptose 1,7-bisphosphate phosphatase: Len3610_15130.
  UDP-N-acetyl-alpha-D-glucosamine <=> UDP-N-acetyl-D-mannosamine (R00420, EC 5.1.3.14). Catalysed by UDP-N-acetylglucosamine 2-epimerase (non-hydrolysing): Len3610_12465.
  D-Glucose 1-phosphate <=> UDP-glucose. UTP + D-Glucose 1-phosphate <=> Diphosphate + UDP-glucose (R00289, EC 2.7.7.9). Catalysed by UTP--glucose-1-phosphate uridylyltransferase: galU (Len3610_12545), galU (Len3610_13305).
  N-Acetyl-alpha-D-glucosamine 1-phosphate => UDP-N-acetyl-alpha-D-glucosamine. UTP + N-Acetyl-alpha-D-glucosamine 1-phosphate <=> Diphosphate + UDP-N-acetyl-alpha-D-glucosamine (R00416, EC 2.7.7.23). Catalysed by bifunctional UDP-N-acetylglucosamine pyrophosphorylase / glucosamine-1-phosphate N-acetyltransferase: glmU (Len3610_16035).

[Compounds on the reference map, across all species]
UDP-glucose; UDP-N-acetyl-alpha-D-glucosamine; GDP-mannose; D-Glucose 1-phosphate; CMP-N-acetylneuraminate; UDP-glucuronate; D-Ribulose 5-phosphate; UDP-N-acetyl-D-galactosamine; N-Acetylneuraminate; D-Mannose 6-phosphate; GDP-L-fucose; CDP-glucose; D-Mannose 1-phosphate; N-Acetyl-D-mannosamine; dTDP-4-dehydro-beta-L-rhamnose; dTDP-glucose; Ferricytochrome b5; Ferrocytochrome b5; D-Arabinose 5-phosphate; UDP-N-acetyl-D-mannosamine; 3-Deoxy-D-manno-octulosonate; CDP-4-dehydro-6-deoxy-D-glucose; GDP-4-dehydro-6-deoxy-D-mannose; CDP-abequose; UDP-L-rhamnose; UDP-L-iduronate; GDP-6-deoxy-D-talose; GDP-6-deoxy-D-mannose; dTDP-6-deoxy-beta-L-talose; dTDP-L-rhamnose; N-Glycoloyl-neuraminate; CDP-3,6-dideoxy-D-glucose; CDP-3,6-dideoxy-D-mannose; CMP-N-glycoloylneuraminate; UDP-4-dehydro-6-deoxy-D-glucose; CMP-3-deoxy-D-manno-octulosonate; N-Acetyl-D-mannosamine 6-phosphate; dTDP-4-amino-4,6-dideoxy-D-glucose; CDP-4-dehydro-3,6-dideoxy-D-glucose; dTDP-4-amino-4,6-dideoxy-D-galactose; 3-Deoxy-D-manno-octulosonate 8-phosphate; N-Acetyl-alpha-D-glucosamine 1-phosphate; UDP-N-acetyl-2-amino-2-deoxy-D-glucuronate; UDP-2-acetamido-4-dehydro-2,6-dideoxyglucose; UDP-2-acetamido-4-amino-2,4,6-trideoxy-alpha-D-glucose; Sedoheptulose 7-phosphate; dTDP-4-acetamido-4,6-dideoxy-D-glucose; UDP-N-acetyl-D-mannosaminouronate; N-Acetylneuraminate 9-phosphate; ADP-D-glycero-beta-D-manno-heptose; ADP-L-glycero-beta-D-manno-heptose; dTDP-D-fucose; D-glycero-beta-D-manno-Heptose 7-phosphate; D-glycero-beta-D-manno-Heptose 1-phosphate; D-glycero-beta-D-manno-Heptose 1,7-bisphosphate; dTDP-4-oxo-6-deoxy-D-glucose; dTDP-3-oxo-6-deoxy-D-glucose; dTDP-3-amino-3,6-dideoxy-D-glucose; UDP-N-acetyl-D-galactosaminuronic acid; UDP-L-Ara4N; UDP-L-Ara4FN; UDP-L-Ara4O; Undecaprenyl phosphate alpha-L-Ara4FN; Undecaprenyl phosphate alpha-L-Ara4N; CDP-4-dehydro-3,6-dideoxy-D-glucose epimer; CDP-ascarylose; UDP-4-keto-rhamnose; UDP-2,3-diacetamido-2,3-dideoxy-alpha-D-glucuronate; UDP-2,3-diacetamido-2,3-dideoxy-alpha-D-mannuronate; UDP-2-acetamido-2,6-dideoxy-beta-L-arabino-hexos-4-ulose; D-glycero-alpha-D-manno-Heptose 7-phosphate; D-glycero-alpha-D-manno-Heptose 1,7-bisphosphate; D-glycero-alpha-D-manno-Heptose 1-phosphate; GDP-D-glycero-alpha-D-manno-heptose; dTDP-3-amino-3,6-dideoxy-alpha-D-galactopyranose; dTDP-3-dehydro-6-deoxy-alpha-D-galactopyranose; UDP-4-amino-4,6-dideoxy-N-acetyl-beta-L-altrosamine; UDP-2,4-bis(acetamido)-2,4,6-trideoxy-beta-L-altropyranose; 2,4-Bis(acetamido)-2,4,6-trideoxy-beta-L-altropyranose; Pseudaminic acid; CMP-pseudaminic acid; dTDP-3-acetamido-3,6-dideoxy-alpha-D-galactopyranose; UDP-N,N'-diacetylbacillosamine; UDP-2-acetamido-3-amino-2,3-dideoxy-alpha-D-glucuronate; UDP-2-acetamido-2-deoxy-alpha-D-ribo-hex-3-uluronate; dTDP-4-acetamido-4,6-dideoxy-alpha-D-galactose; N,N'-Diacetyllegionaminate; CMP-N,N'-diacetyllegionaminate; 2,4-Diacetamido-2,4,6-trideoxy-D-mannopyranose; GDP-4-dehydro-3,6-dideoxy-alpha-D-mannose; GDP-beta-L-colitose; GDP-4-amino-4,6-dideoxy-alpha-D-mannose; GDP-4-acetamido-4,6-dideoxy-alpha-D-mannose; dTDP-alpha-D-fucofuranose; UDP-2-acetamido-2,6-dideoxy-beta-L-talose; UDP-2-acetamido-2,6-dideoxy-beta-L-lyxo-4-hexulose; UDP-N-acetyl-beta-L-fucosamine; 3-Deoxy-D-glycero-D-galacto-non-2-ulopyranosonate; 3-Deoxy-D-glycero-D-galacto-non-2-ulopyranosonate 9-phosphate; CMP-3-deoxy-D-glycero-D-galacto-non-2-ulopyranosonate; UDP-2-acetamido-2-deoxy-alpha-D-galacturonamide; UDP-2,3-dideoxy-2-acetamido-3-acetamidino-alpha-D-mannuronic acid; UDP-2-acetamido-4-(D-alanylamino)-2,4,6-trideoxy-alpha-D-glucopyranose; UDP-2-acetamido-4-(D-alanylamino)-2,4,6-trideoxy-alpha-D-mannopyranose; 2-Acetamido-4-(D-alanylamino)-2,4,6-trideoxy-D-mannopyranose; 5-N-Acetyl-7-N-(D-alanyl)-legionaminic acid; CMP-5-N-acetyl-7-N-(D-alanyl)-legionaminic acid; UDP-2,4-diacetamido-2,4,6-trideoxy-beta-L-idose; UDP-2,4-diacetamido-2,4,6-trideoxy-beta-L-gulose; 2,4-Diacetamido-2,4,6-trideoxy-beta-L-gulose; 5,7-Diacetamido-3,5,7,9-tetradeoxy-L-glycero-D-galacto-non-2-ulosonic acid; CMP-5,7-diacetamido-3,5,7,9-tetradeoxy-L-glycero-D-galacto-non-2-ulosonic acid; dTDP-3-acetamido-3,6-dideoxy-alpha-D-glucose; UDP-2-acetamido-2,6-dideoxy-alpha-D-galactose; UDP-2-acetamido-2,6-dideoxy-alpha-D-glucose; UDP-2,6-dideoxy-2-acetamidino-beta-L-galactose; UDP-4-amino-4,6-dideoxy-N-acetyl-beta-L-idosamine; GDP-N-formyl-alpha-D-perosamine; UDP-2-acetamido-4-amino-2,4,6-trideoxy-D-galactose; UDP-2-acetamido-2-deoxy-L-altruronic acid; UDP-N-acetyl-alpha-D-xylosamine; UDP-yelosamine

This pathway is O-Antigen nucleotide sugar biosynthesis - Lentibacillus sp. CBA3610.
KEGG pathway lex00541
Class: Metabolism > Glycan biosynthesis and metabolism

[Related pathways]
  Pentose phosphate pathway; Fructose and mannose metabolism; Amino sugar and nucleotide sugar metabolism
